Solute transport > carrier-mediated transport > MFS superfamily > OCT family > nicotinate transporter (NiaP)
Acer truncatum, MapMan bin assignment (PLAZA 5.0)

Identifier: 24.2.2.3.1
Parent bin: Solute transport > carrier-mediated transport > MFS superfamily > OCT family

Genes assigned to this bin (1):
- Atru.chr3.4095_Atru.chr3.4097
